Organism: Magnolia biondii
Source: MapMan bin assignment (PLAZA 5.0)

Genes assigned to this bin (1):
- MBI06_g18012_MAGBIO

MapMan bin: Cellular respiration > tricarboxylic acid cycle > mitochondrial NAD-dependent malate dehydrogenase
Identifier: 2.3.8
Parent bin: Cellular respiration > tricarboxylic acid cycle
